A KEGG organism pathway
Organism: Limnobaculum parvum (Prokaryotes > Bacteria > Enterobacteria > Limnobaculum)
Genes are placed on KEGG's reference pathway by orthology. The organism may not use every step.

[Reaction sequence 1]
1. Phosphoenolpyruvate + CO2 => Oxaloacetate. Orthophosphate + Oxaloacetate <=> H2O + Phosphoenolpyruvate + CO2 (R00345, EC 4.1.1.31). Catalysed by phosphoenolpyruvate carboxylase: HYN51_10990.
2. Oxaloacetate => (S)-Malate. (S)-Malate + NAD+ <=> Oxaloacetate + NADH + H+ (R00342, EC 1.1.1.37). Catalysed by malate dehydrogenase: HYN51_12085.

[Reaction sequence 2 (genes listed for only part of it)]
1. CO2 + D-Ribulose 1,5-bisphosphate => 3-Phospho-D-glycerate. Reaction R00024. No gene is listed for this step.
2. 3-Phospho-D-glycerate => 3-Phospho-D-glyceroyl phosphate. ATP + 3-Phospho-D-glycerate <=> ADP + 3-Phospho-D-glyceroyl phosphate (R01512, EC 2.7.2.3). Catalysed by phosphoglycerate kinase: HYN51_12825.
3. 3-Phospho-D-glyceroyl phosphate => D-Glyceraldehyde 3-phosphate. D-Glyceraldehyde 3-phosphate + Orthophosphate + NAD+ <=> 3-Phospho-D-glyceroyl phosphate + NADH + H+ (R01061, EC 1.2.1.12). Catalysed by glyceraldehyde 3-phosphate dehydrogenase (phosphorylating): HYN51_00125.
4. D-Glyceraldehyde 3-phosphate <=> Glycerone phosphate (R01015, EC 5.3.1.1). Catalysed by triosephosphate isomerase (TIM): HYN51_08910.
5. D-Glyceraldehyde 3-phosphate + Glycerone phosphate => D-Fructose 1,6-bisphosphate. D-Fructose 1,6-bisphosphate <=> Glycerone phosphate + D-Glyceraldehyde 3-phosphate (R01068, EC 4.1.2.13). Catalysed by fructose-bisphosphate aldolase, class II: HYN51_12830.
6. D-Fructose 1,6-bisphosphate => D-Fructose 6-phosphate. D-Fructose 1,6-bisphosphate + H2O <=> D-Fructose 6-phosphate + Orthophosphate (R00762, EC 3.1.3.11). Catalysed by fructose-1,6-bisphosphatase II: glpX (HYN51_10910); fructose-1,6-bisphosphatase I: HYN51_12070.
7. D-Fructose 6-phosphate + D-Glyceraldehyde 3-phosphate <=> D-Erythrose 4-phosphate + D-Xylulose 5-phosphate (R01067, EC 2.2.1.1). Catalysed by transketolase: tkt (HYN51_12820), tkt (HYN51_07090).
8. D-Erythrose 4-phosphate + Glycerone phosphate => Sedoheptulose 1,7-bisphosphate. Sedoheptulose 1,7-bisphosphate <=> Glycerone phosphate + D-Erythrose 4-phosphate (R01829, EC 4.1.2.13). Catalysed by fructose-bisphosphate aldolase, class II: HYN51_12830.
9. From the product of step 7: D-Erythrose 4-phosphate + D-Fructose 6-phosphate => Sedoheptulose 7-phosphate + D-Glyceraldehyde 3-phosphate. Sedoheptulose 7-phosphate + D-Glyceraldehyde 3-phosphate <=> D-Erythrose 4-phosphate + D-Fructose 6-phosphate (R08575, EC 2.2.1.2). Catalysed by transaldolase: tal (HYN51_05945).
10. From the product of step 8: Sedoheptulose 1,7-bisphosphate => Sedoheptulose 7-phosphate. Reaction R01845. No gene is listed for this step.
11. Sedoheptulose 7-phosphate + D-Glyceraldehyde 3-phosphate <=> D-Ribose 5-phosphate + D-Xylulose 5-phosphate (R01641, EC 2.2.1.1). Catalysed by transketolase: tkt.
12. D-Ribose 5-phosphate <=> D-Ribulose 5-phosphate (R01056, EC 5.3.1.6). Catalysed by ribose 5-phosphate isomerase A: HYN51_12850.
13. From the product of step 11: D-Xylulose 5-phosphate => D-Ribulose 5-phosphate. D-Ribulose 5-phosphate <=> D-Xylulose 5-phosphate (R01529, EC 5.1.3.1). Catalysed by ribulose-phosphate 3-epimerase: HYN51_08335.
14. D-Ribulose 5-phosphate => D-Ribulose 1,5-bisphosphate. ATP + D-Ribulose 5-phosphate <=> ADP + D-Ribulose 1,5-bisphosphate (R01523, EC 2.7.1.19). Catalysed by phosphoribulokinase: HYN51_08240.

[Further reactions]
  Oxaloacetate => Phosphoenolpyruvate. ATP + Oxaloacetate <=> ADP + Phosphoenolpyruvate + CO2 (R00341, EC 4.1.1.49). Catalysed by phosphoenolpyruvate carboxykinase (ATP): pckA (HYN51_08410).
  (S)-Malate <=> Pyruvate + CO2. (S)-Malate + NADP+ <=> Pyruvate + CO2 + NADPH + H+ (R00216, EC 1.1.1.40). Catalysed by malate dehydrogenase (oxaloacetate-decarboxylating)(NADP+): HYN51_10450.

The pathway described above: Carbon fixation in photosynthetic organisms - Limnobaculum parvum
KEGG pathway lpv00710
Class: Metabolism > Energy metabolism

[Modules complete in this genome]
  CAM (Crassulacean acid metabolism), dark (M00168)
